EMBL GEMs Lactobacillus capillatus DSM 19910: Transport
Organism: Lactobacillus capillatus DSM 19910
79 reactions and 79 genes.
The model file names no subsystems; reactions are grouped by the subsystem or pathway that their identifiers have in BiGG, VMH, KEGG or MetaCyc, so a group may be only a fragment of its pathway.

- H+ [extracellular space] + 2 Hydroxymethyl phenol [extracellular space] ⇌ H+ [cytosol] + 2 Hydroxymethyl phenol [cytosol]. 2  hydroxymethyl phenol transport inout via proton symport, no gene assigned.
- H+ [extracellular space] + 2-Phosphoglycolate [extracellular space] ⇌ 2-Phosphoglycolate [cytosol] + H+ [cytosol]. 2 Phosphoglycolate transport inout via proton symport, no gene assigned.
- L Arabinitol [extracellular space] ⇌ L Arabinitol [cytosol]. L arabinitol transport via passive diffusion, no gene assigned.
- Putrescine [cytosol] + Agmatine [periplasm] ⇌ Agmatine [cytosol] + Putrescine [periplasm]. Agmatine/putrescine antiporter (periplasm), encoded by WP_057742606.1.
- L-Arabinose [extracellular space] + H+ [extracellular space] ⇌ L-Arabinose [cytosol] + H+ [cytosol]. L-arabinose transport via proton symport, encoded by WP_057742974.1.
- Phosphoenolpyruvate [cytosol] + Arbutin [extracellular space] → Arbutin 6-phosphate [cytosol] + Pyruvate [cytosol]. Arbutin transport via PEPPyr PTS, encoded by WP_034989766.1 and WP_057745315.1 and WP_057746240.1.
- Beta-Alanine [extracellular space] + H+ [extracellular space] → Beta-Alanine [cytosol] + H+ [cytosol]. Beta Alanine transport in via proton symport, encoded by WP_057745423.1.
- ATP [cytosol] + H2O [cytosol] + Butanesulfonate [extracellular space] → ADP [cytosol] + H+ [cytosol] + Phosphate [cytosol] + Butanesulfonate [cytosol]. Butanesulfonate transport via ABC system, no gene assigned.
- ATP [cytosol] + Calcium [cytosol] + H2O [cytosol] → ADP [cytosol] + H+ [cytosol] + Phosphate [cytosol] + Calcium [extracellular space]. Calcium efflux  via ABC system (EC 3.6.3, 3.6.3.8), encoded by WP_057745854.1.
- ATP [cytosol] + Cadmium [cytosol] + H2O [cytosol] → ADP [cytosol] + H+ [cytosol] + Phosphate [cytosol] + Cadmium [extracellular space]. Cadmium transport out via ABC system (EC 3.6.3.46), encoded by WP_057742984.1 or WP_057743794.1.
- Cadmium [cytosol] + H+ [extracellular space] + Potassium [extracellular space] → H+ [cytosol] + Potassium [cytosol] + Cadmium [extracellular space]. Cadminum transport out via antiport, encoded by WP_057745768.1.
- Phosphoenolpyruvate [periplasm] + Cellobiose [extracellular space] → Pyruvate [periplasm] + 6pgg c [cytosol]. Cellobiose transport via PEP:Pyr PTS, encoded by WP_057746036.1.
- Phosphoenolpyruvate [cytosol] + Cellobiose [extracellular space] → Pyruvate [periplasm] + 6pgg c [cytosol]. Cellobiose transport via PEP:Pyr PTS, encoded by WP_057746036.1 or (WP_057744078.1 and WP_057746039.1).
- ATP [cytosol] + H2O [cytosol] + Choline [extracellular space] → ADP [cytosol] + Choline [cytosol] + H+ [cytosol] + Phosphate [cytosol]. Choline transport via ABC system, encoded by WP_057741707.1 and WP_057741709.1 and WP_057741712.1 and WP_057741714.1.
- ATP [cytosol] + H2O [cytosol] + Choline sulfate [extracellular space] → ADP [cytosol] + H+ [cytosol] + Phosphate [cytosol] + Choline sulfate [cytosol]. Choline sulfate transport in via ABC system, encoded by WP_057741707.1 and WP_057741709.1 and WP_057741712.1 and WP_057741714.1.
- ATP [cytosol] + H2O [cytosol] + Co2+ [extracellular space] → ADP [cytosol] + Co2+ [cytosol] + H+ [cytosol] + Phosphate [cytosol]. Cobalt transport via ABC system, encoded by WP_057746387.1 and WP_057746392.1 and WP_083478813.1.
- ATP [cytosol] + H2O [cytosol] + L-Carnitine [extracellular space] → ADP [cytosol] + L-Carnitine [cytosol] + H+ [cytosol] + Phosphate [cytosol]. L-carnitine transport via ABC system, encoded by WP_057741707.1 and WP_057741709.1 and WP_057741712.1 and WP_057741714.1.
- Cytosine [extracellular space] + H+ [extracellular space] → Cytosine [cytosol] + H+ [cytosol]. Cytosine transport in via proton symport, encoded by WP_057743689.1.
- D-Alanine [extracellular space] + H+ [extracellular space] ⇌ D-Alanine [cytosol] + H+ [cytosol]. D-alanine transport via proton symport, encoded by WP_057742741.1 or WP_057745507.1.
- Dodecanoate (n-C12:0) [periplasm] + H+ [periplasm] → Dodecanoate (n-C12:0) [cytosol] + H+ [cytosol]. Dodecanoate transport via proton symport, no gene assigned.
- H+ [extracellular space] + Dextrin [extracellular space] → H+ [cytosol] + Dextrin [cytosol]. Dextrin transport in via proton symport, no gene assigned.
- Dihydroxyacetone [extracellular space] ⇌ Dihydroxyacetone [cytosol]. Dihydroxyacetone transport via facilitated diffusion, no gene assigned.
- ATP [cytosol] + H2O [cytosol] + Cys-Gly [extracellular space] → ADP [cytosol] + Cys-Gly [cytosol] + H+ [cytosol] + Phosphate [cytosol]. Dipeptide transport via ABC system  cgly, encoded by WP_057746132.1 and WP_057746135.1 and WP_057746138.1 and WP_057746142.1.
- H+ [extracellular space] + D-Serine [extracellular space] ⇌ H+ [cytosol] + D-Serine [cytosol]. D-serine transport via proton symport, encoded by WP_057742741.1 or WP_057745507.1.
- ATP [cytosol] + H2O [cytosol] + Fe2+ [extracellular space] → ADP [cytosol] + Fe2+ [cytosol] + H+ [cytosol] + Phosphate [cytosol]. Iron (II) transport via ABC system, encoded by WP_057742660.1 or WP_057745293.1 or (WP_057742658.1 and WP_057742660.1).
- H+ [extracellular space] + Folate [extracellular space] ⇌ H+ [cytosol] + Folate [cytosol]. Folate transport via proton simport, no gene assigned.
- Phosphoenolpyruvate [cytosol] + D-Fructose [extracellular space] → D-Fructose 1-phosphate [cytosol] + Pyruvate [cytosol]. D-fructose transport via PEP:Pyr PTS, encoded by WP_057743242.1 or (WP_034989766.1 and WP_057743242.1 and WP_057746240.1) or (WP_034989766.1 and WP_057741830.1 and WP_057741833.1 and WP_057741835.1 and WP_057741883.1 and WP_057746240.1).
- D-Galactose [extracellular space] + H+ [extracellular space] → D-Galactose [cytosol] + H+ [cytosol]. D galactose transport in via proton symport, encoded by WP_057742974.1.
- Phosphoenolpyruvate [cytosol] + Galactitol [extracellular space] → Galactitol 1-phosphate [cytosol] + Pyruvate [cytosol]. Galactitol transport via PEP:Pyr PTS, no gene assigned.
- ATP [cytosol] + H2O [cytosol] + Gamma-butyrobetaine [extracellular space] → ADP [cytosol] + Gamma-butyrobetaine [cytosol] + H+ [cytosol] + Phosphate [cytosol]. Gamma butyrobetaine transport in via ABC system, encoded by WP_057741707.1 and WP_057741709.1 and WP_057741712.1 and WP_057741714.1.
- D-Gluconate [extracellular space] + H+ [extracellular space] ⇌ D-Gluconate [cytosol] + H+ [cytosol]. D-gluconate transport via proton symport, reversible, encoded by WP_057741854.1.
- ATP [cytosol] + H2O [cytosol] + L-Glutamine [extracellular space] → ADP [cytosol] + L-Glutamine [cytosol] + H+ [cytosol] + Phosphate [cytosol]. L-glutamine transport via ABC system (EC 3.6.3.21), encoded by (WP_057745303.1 and WP_057745306.1 and WP_057745622.1) or (WP_057746151.1 and WP_057746153.1 and WP_057746156.1 and WP_057746158.1).
- ATP [cytosol] + H2O [cytosol] + L-Glutamate [extracellular space] → ADP [cytosol] + L-Glutamate [cytosol] + H+ [cytosol] + Phosphate [cytosol]. L-glutamate transport via ABC system (EC 3.6.3.21), encoded by WP_057742178.1 and WP_057746803.1.
- L-Glutamate [extracellular space] + H+ [extracellular space] ⇌ L-Glutamate [cytosol] + H+ [cytosol]. L glutamate transport via proton symport  reversible, encoded by WP_057741862.1.
- L-Glutamate [extracellular space] + Sodium [extracellular space] → L-Glutamate [cytosol] + Sodium [cytosol]. Na+/glutamate symport, encoded by WP_057741862.1.
- ATP [cytosol] + H2O [cytosol] + Glycine betaine [extracellular space] → ADP [cytosol] + Glycine betaine [cytosol] + H+ [cytosol] + Phosphate [cytosol]. Glycine betaine transport via ABC system, encoded by WP_057741707.1 and WP_057741709.1 and WP_057741712.1 and WP_057741714.1.
- Glycine betaine [extracellular space] + H+ [extracellular space] ⇌ Glycine betaine [cytosol] + H+ [cytosol]. Glycine betaine transport via proton symport, reversible, no gene assigned.
- ATP [cytosol] + H2O [cytosol] + Glycerol 3-phosphate [extracellular space] → ADP [cytosol] + Glycerol 3-phosphate [cytosol] + H+ [cytosol] + Phosphate [cytosol]. Sn-Glycerol 3-phosphate transport via ABC system (EC 3.6.3.20), encoded by WP_057745823.1 and WP_057745825.1 and WP_057745923.1.
- Phosphate [cytosol] + Glycerol 3-phosphate [extracellular space] → Glycerol 3-phosphate [cytosol] + Phosphate [extracellular space]. Glycerol-3-phosphate : phosphate antiporter, encoded by WP_057742764.1.
- Glycerol [extracellular space] → Glycerol [cytosol]. Glycerol transport via uniport (facilitated diffusion), encoded by WP_057745989.1.
- H+ [periplasm] + Hexadecanoate (n-C16:0) [periplasm] → H+ [cytosol] + Hexadecanoate (n-C16:0) [cytosol]. Hexadecanoate transport via proton symport, no gene assigned.
- H+ [extracellular space] + L-Histidine [extracellular space] ⇌ H+ [cytosol] + L-Histidine [cytosol]. L histidine reversible transport via proton symport, encoded by WP_057745769.1.
- H+ [extracellular space] + 4-Hydroxyphenylacetate [extracellular space] ⇌ H+ [cytosol] + 4-Hydroxyphenylacetate [cytosol]. Ydroxyphenylacetate transport in via proton symporter, no gene assigned.
- H+ [extracellular space] + Hydroquinone [extracellular space] ⇌ H+ [cytosol] + Hydroquinone [cytosol]. Hydroquinone transport inout via proton symport, no gene assigned.
- H+ [extracellular space] + L-Isoleucine [extracellular space] ⇌ H+ [cytosol] + L-Isoleucine [cytosol]. L isoleucine reversible transport via proton symport, encoded by WP_057742982.1.
- H+ [extracellular space] + Myo-Inositol [extracellular space] ⇌ H+ [cytosol] + Myo-Inositol [cytosol]. Inositol transport in via proton symport, encoded by WP_057745076.1.
- H+ [extracellular space] + L-Leucine [extracellular space] ⇌ H+ [cytosol] + L-Leucine [cytosol]. L leucine reversible transport via proton symport, encoded by WP_057742982.1.
- ATP [cytosol] + H2O [cytosol] + Maltose [extracellular space] → ADP [cytosol] + H+ [cytosol] + Maltose [cytosol] + Phosphate [cytosol]. Maltose transport via ABC system (EC 3.6.3.19), encoded by WP_057741748.1 and WP_057741751.1 and WP_057741754.1.
- ATP [cytosol] + H2O [cytosol] + Maltoheptaose [extracellular space] → ADP [cytosol] + H+ [cytosol] + Maltoheptaose [cytosol] + Phosphate [cytosol]. MALTHPabc, no gene assigned.
- ATP [cytosol] + H2O [cytosol] + L-Methionine [extracellular space] → ADP [cytosol] + H+ [cytosol] + L-Methionine [cytosol] + Phosphate [cytosol]. L-methionine transport via ABC system, encoded by WP_057745875.1 and WP_057745879.1 and WP_057745882.1.
- ATP [cytosol] + H2O [cytosol] + L Methionine S oxide [extracellular space] → ADP [cytosol] + H+ [cytosol] + Phosphate [cytosol] + L Methionine S oxide [cytosol]. L methionine S oxide transport via ABC system, encoded by WP_057745875.1 and WP_057745879.1 and WP_057745882.1.
- ATP [cytosol] + H2O [cytosol] + L methionine R oxide [extracellular space] → ADP [cytosol] + H+ [cytosol] + Phosphate [cytosol] + L methionine R oxide [cytosol]. L methionine R oxide transport via ABC system, encoded by WP_057745875.1 and WP_057745879.1 and WP_057745882.1.
- ATP [cytosol] + H2O [cytosol] + Magnesium [extracellular space] → ADP [cytosol] + H+ [cytosol] + Magnesium [cytosol] + Phosphate [cytosol]. Magnesium transport via ABC system (EC 3.6.3.2), encoded by WP_057744169.1.
- Magnesium [extracellular space] → Magnesium [cytosol]. Magnesium transport in/out via permease (no H+), encoded by WP_057742466.1.
- ATP [cytosol] + H2O [cytosol] + Mn2+ [extracellular space] → ADP [cytosol] + H+ [cytosol] + Mn2+ [cytosol] + Phosphate [cytosol]. Manganese transport via ABC system (EC 3.6.3.35), encoded by WP_057742533.1 and WP_057743424.1.
- Phosphoenolpyruvate [cytosol] + D-Mannitol [extracellular space] → D-Mannitol 1-phosphate [cytosol] + Pyruvate [cytosol]. Mannitol transport via PEP:Pyr PTS, encoded by WP_034989766.1 and WP_057743050.1 and WP_057746240.1.
- H+ [extracellular space] + Mn2+ [extracellular space] → H+ [cytosol] + Mn2+ [cytosol]. Manganese transport in via proton symport, encoded by WP_057745848.1.
- Sodium [cytosol] + 2 H+ [extracellular space] → 2 H+ [cytosol] + Sodium [extracellular space]. Sodium proton antiporter (H:NA is 2), encoded by WP_057745353.1.
- ATP [cytosol] + H2O [cytosol] + Nickel [extracellular space] → ADP [cytosol] + H+ [cytosol] + Nickel [cytosol] + Phosphate [cytosol]. Nickel transport via ABC system (EC 3.6.3.24), encoded by WP_057744155.1.
- H+ [periplasm] + Undecaprenyl diphosphate galactose-rhamnose-mannose-abequose-acetyl [cytosol] → H+ [cytosol] + Undecaprenyl diphosphate galactose-rhamnose-mannose-abequose-acetyl [periplasm]. O-antigen unit (O5) translocase, no gene assigned.
- Undecaprenyl diphosphate galactose-rhamnose-mannose-abequose-acetyl [periplasm] → Undecaprenyl diphosphate galactose-rhamnose-mannose-abequose-acetyl [extracellular space]. O-antigen unit (O5) translocase, no gene assigned.
- H+ [periplasm] + Octadecanoate (n-C18:0) [periplasm] → H+ [cytosol] + Octadecanoate (n-C18:0) [cytosol]. Octadecanoate transport via proton symport, no gene assigned.
- H+ [periplasm] + Octadecenoate (n-C18:1) [periplasm] → H+ [cytosol] + Octadecenoate (n-C18:1) [cytosol]. Octadecenoate transport via proton symport, no gene assigned.
- ATP [cytosol] + H2O [cytosol] + Phosphate [extracellular space] → ADP [cytosol] + H+ [cytosol] + 2 Phosphate [cytosol]. Phosphate transport via ABC system (EC 3.6.3.27), encoded by WP_057742655.1 or (WP_057742649.1 and WP_057742650.1 and WP_057742652.1 and WP_057742655.1).
- H+ [extracellular space] + Raffinose [extracellular space] → H+ [cytosol] + Raffinose [cytosol]. Raffinose transport in via proton symport, no gene assigned.
- Phosphoenolpyruvate [cytosol] + Salicin [extracellular space] → Pyruvate [cytosol] + Salicin 6-phosphate [cytosol]. Salicin transport via PEP:Pyr PTS, encoded by WP_034989766.1 and WP_057745315.1 and WP_057746240.1.
- H+ [extracellular space] + L-Serine [extracellular space] ⇌ H+ [cytosol] + L-Serine [cytosol]. L serine reversible transport via proton symport, encoded by WP_057742741.1 or WP_057745507.1.
- H+ [extracellular space] + Shikimate [extracellular space] ⇌ H+ [cytosol] + Shikimate [cytosol]. SKMt2, encoded by WP_057743395.1.
- Sulfur [extracellular space] ⇌ Sulfur [cytosol]. Sulfur diffusion, spontaneous (no gene).
- Phosphoenolpyruvate [cytosol] + Sucrose [extracellular space] → Pyruvate [cytosol] + Sucrose 6-phosphate [cytosol]. Sucrose transport via PEP:Pyr PTS, encoded by WP_057745089.1.
- H+ [periplasm] + Tetradecanoate (n-C14:0) [periplasm] → H+ [cytosol] + Tetradecanoate (n-C14:0) [cytosol]. Tetradecanoate transport via proton symport, no gene assigned.
- H+ [extracellular space] + Uracil [extracellular space] → H+ [cytosol] + Uracil [cytosol]. Uracil transport in via proton symport, encoded by WP_057744019.1.
- H+ [extracellular space] + Urate [extracellular space] ⇌ H+ [cytosol] + Urate [cytosol]. Urate permease, encoded by WP_057746354.1.
- H+ [extracellular space] + L-Valine [extracellular space] ⇌ H+ [cytosol] + L-Valine [cytosol]. L valine reversible transport via proton symport, encoded by WP_057742982.1.
- H+ [extracellular space] + Xanthine [extracellular space] → H+ [cytosol] + Xanthine [cytosol]. Xanthine transport in via proton symport, encoded by WP_057746354.1.
- ATP [cytosol] + H2O [cytosol] + Cu2+ [extracellular space] → ADP [cytosol] + Cu2+ [cytosol] + H+ [cytosol] + Phosphate [cytosol]. Copper transport via ABC system (EC 3.6.3.4), no gene assigned.
- ATP [cytosol] + Cu2+ [cytosol] + H2O [cytosol] → ADP [cytosol] + H+ [cytosol] + Phosphate [cytosol] + Cu2+ [extracellular space]. Copper export via ATPase (EC 3.6.3.4), encoded by WP_057743942.1.
- Zinc [cytosol] + H+ [extracellular space] + Potassium [extracellular space] → H+ [cytosol] + Potassium [cytosol] + Zinc [extracellular space]. Zinc transport out via antiport, encoded by WP_057745768.1.
- ATP [cytosol] + H2O [cytosol] + Zinc [extracellular space] → ADP [cytosol] + H+ [cytosol] + Phosphate [cytosol] + Zinc [cytosol]. Zinc transport via ABC system (EC 3.6.3.5), encoded by (WP_057742533.1 and WP_057743424.1) or (WP_057742812.1 and WP_057743419.1 and WP_057743424.1).